Ethanolamine degradation in Buttiauxella izardii

Class: Amine and polyamine degradation. Proteins placed by automatic annotation (unreviewed entries).

Member: ethanolamine ammonia-lyase (EC 4.3.1.7). Genes: eutC (D6029_13530, A0A3A5JQT5), eutB (D6029_13525, A0A3A5JVM0)
  ethanolamine = acetaldehyde + NH4(+) [RHEA:15313]
